# IgSF CAM signaling - Quercus lobata (valley oak)
KEGG pathway qlo04517
Organism: Quercus lobata (valley oak) (Eukaryotes > Plants > Eudicots > Beech family)
Projected from a reference pathway through KEGG orthologs, so not all of it need apply to this organism.
Only part of this genome's gene assignments is listed here.

[Genes]
* SK41 (115977572): shaggy-related protein kinase kappa isoform X1 [K03083; EC 2.7.11.26]
* MKK6 (115975619): mitogen-activated protein kinase kinase 6 isoform X1 [K04368; EC 2.7.12.2]
* ATMPK13 (115988670): mitogen-activated protein kinase homolog NTF6 [K04371; EC 2.7.11.24]
* 115954750: rac-like GTP-binding protein RAC2 [K04392]
* 115965298: rac-like GTP-binding protein 3 [K04392]
* 115968116: rac-like GTP-binding protein 5 [K04392]
* 115974520: rac-like GTP-binding protein 5 [K04392]
* ROP9 (115975704): rac-like GTP-binding protein ARAC7 [K04392]
* 115987016: rac-like GTP-binding protein RAC2 [K04392]
* 115991943: rac-like GTP-binding protein RAC1 [K04392]
* 115994291: rac-like GTP-binding protein ARAC1 [K04392]
* 115983411: actin-related protein 2/3 complex subunit 5A [K05754]
* ARPC4 (115994786): actin-related protein 2/3 complex subunit 4 isoform X1 [K05755]
* ARPC3 (115977131): actin-related protein 2/3 complex subunit 3 [K05756]
* 115957419: actin-related protein 2/3 complex subunit 1A-like isoform X1 [K05757]
* DIS2 (115968624): actin-related protein 2/3 complex subunit 2A [K05758]
* ARPC2B (115994987): actin-related protein 2/3 complex subunit 2B isoform X1 [K05758]
* 115977433: synovial sarcoma, X breakpoint 2 interacting protein [K06085]
* PDK1 (115986603): 3-phosphoinositide-dependent protein kinase 1 [K06276; EC 2.7.11.1]
* 115960230: tubulin alpha chain-like [K07374]
* 115962209: tubulin beta-1 chain [K07375]
* 115989726: tubulin beta chain [K07375]
* 115975685: dynein light chain LC6, flagellar outer arm-like [K10418]
* ARP2 (115976404): actin-related protein 2 [K17260]
* DIS1 (115982369): actin-related protein 3 [K18584]
